7,8-dihydroneopterin triphosphate biosynthesis in Priestia aryabhattai

Class: Cofactor biosynthesis. Proteins placed by automatic annotation (unreviewed entries).

Sub-pathway: 7,8-dihydroneopterin triphosphate from GTP
Step 1 of 1: GTP cyclohydrolase I (EC 3.5.4.16). Genes: folE (HNP21_003688, A0A0J6SY62), folE (HNP21_002443, A0A7W3NAH4)
  GTP + H2O = 7,8-dihydroneopterin 3'-triphosphate + formate + H(+) [RHEA:17473]
